One subsystem of EMBL GEMs Streptomyces vitaminophilus DSM 41686, a genome-scale metabolic model of Streptomyces vitaminophilus DSM 41686: 5 reactions and 14 genes.
The model file names no subsystems; reactions are grouped by the subsystem or pathway that their identifiers have in BiGG, VMH, KEGG or MetaCyc, so a group may be only a fragment of its pathway.

1. Alanine racemase, EC 5.1.1.1
   L-Alanine <-> D-Alanine  (cytosol)
   Genes: WP_078500070.1

2. L-alanine transaminase, EC 2.6.1.2
   2-Oxoglutarate + L-Alanine <-> L-Glutamate + Pyruvate  (cytosol)
   Genes: WP_018381797.1 or WP_018381877.1 or WP_018386744.1

3. Aspartate transaminase, EC 2.6.1.1
   2-Oxoglutarate + L-Aspartate <-> L-Glutamate + Oxaloacetate  (cytosol)
   Genes: WP_018381634.1 or WP_018381877.1 or WP_018385482.1 or WP_018385560.1 or WP_026220081.1 or WP_026220521.1 or WP_026220670.1

4. Asparagine synthase (glutamine-hydrolysing), EC 6.3.5.4
   L-Aspartate + ATP + L-Glutamine + H2O -> AMP + L-Asparagine + L-Glutamate + H+ + Diphosphate  (cytosol)
   Genes: WP_018385924.1 or WP_018386319.1 or WP_078500709.1

5. L-aspartate oxidase, EC 1.4.3.2
   L-Aspartate + H2O + O2 -> Hydrogen peroxide + Ammonium + Oxaloacetate  (cytosol)
   Genes: WP_026220547.1

Subsystem: Alanine and Aspartate Metabolism